XMP biosynthesis via de novo pathway in Aminobacterium colombiense DSM 12261

Class: Purine metabolism. Proteins placed by automatic annotation (unreviewed entries).

Sub-pathway: XMP from IMP
Step 1 of 1: IMP dehydrogenase (EC 1.1.1.205). Genes: guaB (Amico_0977, D5EEX0)
  IMP + NAD(+) + H2O = XMP + NADH + H(+) [RHEA:11708]
